One subsystem of EMBL GEMs Pontibacter actiniarum DSM 19842, a genome-scale metabolic model of Pontibacter actiniarum DSM 19842: 4 reactions and 5 genes.
The model file names no subsystems; reactions are grouped by the subsystem or pathway that their identifiers have in BiGG, VMH, KEGG or MetaCyc, so a group may be only a fragment of its pathway.

reaction | equation | compartment | EC | gene rule | PMID
L-alanine dehydrogenase | L-Alanine + H2O + Nicotinamide adenine dinucleotide => H+ + Nicotinamide adenine dinucleotide - reduced + Ammonium + Pyruvate | cytosol | 1.4.1.1 | WP_025604926.1 or WP_025607610.1 | -
Phenylacetate-CoA ligase (indoleacetate) | ATP + Coenzyme A + Indole 3 acetate => AMP + Diphosphate + S-2-(indol-3-yl)acetyl-CoA | cytosol | - | - | -
PUTA3 | L-Glutamate 5-semialdehyde + H2O + Nicotinamide adenine dinucleotide => L-Glutamate + 2 H+ + Nicotinamide adenine dinucleotide - reduced | cytosol | 1.2.1.88 | WP_025607044.1 or WP_084196260.1 | -
Ornithine transacetylase | N2-Acetyl-L-ornithine + L-Glutamate <=> N-Acetyl-L-glutamate + Ornithine | cytosol | 2.3.1.35 | WP_025609101.1 | -

Subsystem: Amino Acid Metabolism